Organism: Malaciobacter molluscorum LMG 25693. Proteins placed by automatic annotation (unreviewed entries).

Sub-pathway: L-valine from pyruvate
Step 1 of 4: acetolactate synthase (EC 2.2.1.6). Genes: ilvB (CPU12_09490, A0A2G1DGN1), CPU12_09495 (A0A2G1DGQ6)
  2 pyruvate + H(+) = (2S)-2-acetolactate + CO2 [RHEA:25249]
Step 2 of 4: ketol-acid reductoisomerase (NADP(+)) (EC 1.1.1.86); ketol-acid reductoisomerase [NAD(P)(+)] (EC 1.1.1.383). Genes: ilvC (CPU12_08595, A0A2G1DH51)
  (2R)-2,3-dihydroxy-3-methylbutanoate + NADP(+) = (2S)-2-acetolactate + NADPH + H(+) [RHEA:22068]
  (2R,3R)-2,3-dihydroxy-3-methylpentanoate + NADP(+) = (S)-2-ethyl-2-hydroxy-3-oxobutanoate + NADPH + H(+) [RHEA:13493]
Step 3 of 4: dihydroxy-acid dehydratase (EC 4.2.1.9). Genes: ilvD (CPU12_10030, A0A2G1DGC6)
  (2R,3R)-2,3-dihydroxy-3-methylpentanoate = (S)-3-methyl-2-oxopentanoate + H2O [RHEA:27694]
  (2R)-2,3-dihydroxy-3-methylbutanoate = 3-methyl-2-oxobutanoate + H2O [RHEA:24809]
Step 4 of 4: branched-chain-amino-acid transaminase (EC 2.6.1.42). Genes: ilvE (CPU12_13185, A0A2G1DEL1)
  L-valine + 2-oxoglutarate = 3-methyl-2-oxobutanoate + L-glutamate [RHEA:24813]
  L-isoleucine + 2-oxoglutarate = (S)-3-methyl-2-oxopentanoate + L-glutamate [RHEA:24801]
  L-leucine + 2-oxoglutarate = 4-methyl-2-oxopentanoate + L-glutamate [RHEA:18321]

Pathway: L-valine biosynthesis (amino-acid biosynthesis) in Malaciobacter molluscorum LMG 25693.
